Organism: Microcella frigidaquae. Proteins placed by automatic annotation (unreviewed entries).

Member: glucose-1-phosphate adenylyltransferase (EC 2.7.7.27). Genes: glgC (BJ959_000247, A0A840X3B6)
  alpha-D-glucose 1-phosphate + ATP + H(+) = ADP-alpha-D-glucose + diphosphate [RHEA:12120]
Member: maltokinase (EC 2.7.1.175). Genes: BJ959_002387 (A0A840X9I5)
  D-maltose + ATP = alpha-maltose 1-phosphate + ADP + H(+) [RHEA:31915]
Other members. Genes: glgB (BJ959_000808, A0A840XFM5)

Pathway: glycogen biosynthesis (glycan biosynthesis) in Microcella frigidaquae.
